Glycolysis / Gluconeogenesis - Cucumis melo (muskmelon)
KEGG pathway cmo00010
Organism: Cucumis melo (muskmelon) (Eukaryotes > Plants > Eudicots > Cucumber family)
Genes are placed on KEGG's reference pathway by orthology. The organism may not use every step.
Class: Metabolism > Carbohydrate metabolism

Glycolysis is the process of converting glucose into pyruvate and generating small amounts of ATP (energy) and NADH (reducing power). It is a central pathway that produces important precursor metabolites: six-carbon compounds of glucose-6P and fructose-6P and three-carbon compounds of glycerone-P, glyceraldehyde-3P, glycerate-3P, phosphoenolpyruvate, and pyruvate. Acetyl-CoA, another important precursor metabolite, is produced by oxidative decarboxylation of pyruvate. When the enzyme genes of this pathway are examined in completely sequenced genomes, the reaction steps of three-carbon compounds from glycerone-P to pyruvate form a conserved core module, which is found in almost all organisms and which sometimes contains operon structures in bacterial genomes. Gluconeogenesis is a synthesis pathway of glucose from noncarbohydrate precursors. It is essentially a reversal of glycolysis with minor variations of alternative paths.

Glycolysis (Embden-Meyerhof pathway), glucose => pyruvate (module M00001, complete in this genome):
1) alpha-D-Glucose => alpha-D-Glucose 6-phosphate. ATP + alpha-D-Glucose <=> ADP + alpha-D-Glucose 6-phosphate (R01786, EC 2.7.1.1). Catalysed by hexokinase: 103503879, 103492265, 103498127, 103492014, 103491488, 103484894.
2) alpha-D-Glucose 6-phosphate <=> D-Fructose 6-phosphate (R13199, EC 5.3.1.9). Catalysed by glucose-6-phosphate isomerase: 103487962, 103488137.
3) D-Fructose 6-phosphate => D-Fructose 1,6-bisphosphate. ATP + D-Fructose 6-phosphate <=> ADP + D-Fructose 1,6-bisphosphate (R00756, EC 2.7.1.11). Catalysed by 6-phosphofructokinase 1: 103494464, 103489982, 103492278, 103495735, 103485214, 103490090.
4) D-Fructose 1,6-bisphosphate <=> Glycerone phosphate + D-Glyceraldehyde 3-phosphate (R01068, EC 4.1.2.13). Catalysed by fructose-bisphosphate aldolase, class I: 103500873, 103504585, 103486577, 103490175, 103499724.
5) Glycerone phosphate <=> D-Glyceraldehyde 3-phosphate. D-Glyceraldehyde 3-phosphate <=> Glycerone phosphate (R01015, EC 5.3.1.1). Catalysed by triosephosphate isomerase (TIM): 103502084, 103486035, 103497295.
6) D-Glyceraldehyde 3-phosphate <=> 3-Phospho-D-glyceroyl phosphate. D-Glyceraldehyde 3-phosphate + Orthophosphate + NAD+ <=> 3-Phospho-D-glyceroyl phosphate + NADH + H+ (R01061, EC 1.2.1.12). Catalysed by glyceraldehyde 3-phosphate dehydrogenase (phosphorylating): 103484230, 103484224, 103485508, 103489630, 103496285.
7) 3-Phospho-D-glyceroyl phosphate <=> 3-Phospho-D-glycerate. ATP + 3-Phospho-D-glycerate <=> ADP + 3-Phospho-D-glyceroyl phosphate (R01512, EC 2.7.2.3). Catalysed by phosphoglycerate kinase: 103487132, 103496286, 103489632.
8) 3-Phospho-D-glycerate <=> 2-Phospho-D-glycerate. 2-Phospho-D-glycerate <=> 3-Phospho-D-glycerate (R01518, EC 5.4.2.11, 5.4.2.12). Catalysed by 2,3-bisphosphoglycerate-dependent phosphoglycerate mutase: 103484987, 103488412; 2,3-bisphosphoglycerate-independent phosphoglycerate mutase: 103501500; 2,3-bisphosphoglycerate-dependent phosphoglycerate mutase: 103497447.
9) 2-Phospho-D-glycerate <=> Phosphoenolpyruvate. 2-Phospho-D-glycerate <=> Phosphoenolpyruvate + H2O (R00658, EC 4.2.1.11). Catalysed by enolase 1/2/3: 103500869, 103494088, 103497104.
10) Phosphoenolpyruvate => Pyruvate. ATP + Pyruvate <=> ADP + Phosphoenolpyruvate (R00200, EC 2.7.1.40). Catalysed by pyruvate kinase: 103500862, 103500863, 103504001, 103491640, 103491219, 103494833, 103484139, 103488792.

Gluconeogenesis, oxaloacetate => fructose-6P (module M00003, complete in this genome):
1) Oxaloacetate => Phosphoenolpyruvate. ATP + Oxaloacetate <=> ADP + Phosphoenolpyruvate + CO2 (R00341, EC 4.1.1.49). Catalysed by phosphoenolpyruvate carboxykinase (ATP): 103503632, 103484904, 103495751.
2) Phosphoenolpyruvate <=> 2-Phospho-D-glycerate. Reaction R00658 (103500869, 103494088, 103497104), as in step 9 of module M00001.
3) 2-Phospho-D-glycerate <=> 3-Phospho-D-glycerate. Reaction R01518 (103484987, 103488412, 103501500, 103497447), as in step 8 of module M00001.
4) 3-Phospho-D-glycerate <=> 3-Phospho-D-glyceroyl phosphate. Reaction R01512 (103487132, 103496286, 103489632), as in step 7 of module M00001.
5) 3-Phospho-D-glyceroyl phosphate <=> D-Glyceraldehyde 3-phosphate. Reaction R01061 (103484230, 103484224, 103485508, 103489630, 103496285), as in step 6 of module M00001.
6) D-Glyceraldehyde 3-phosphate <=> Glycerone phosphate. Reaction R01015 (103502084, 103486035, 103497295), as in step 5 of module M00001.
7) Glycerone phosphate + D-Glyceraldehyde 3-phosphate <=> D-Fructose 1,6-bisphosphate. Reaction R01068 (103500873, 103504585, 103486577, 103490175, 103499724), as in step 4 of module M00001.
8) D-Fructose 1,6-bisphosphate => D-Fructose 6-phosphate. D-Fructose 1,6-bisphosphate + H2O <=> D-Fructose 6-phosphate + Orthophosphate (R00762, EC 3.1.3.11). Catalysed by fructose-1,6-bisphosphatase I: 103490926, 103490917, 103495393, 103488688.

Pyruvate oxidation, pyruvate => acetyl-CoA (module M00307, complete in this genome):
1) Pyruvate + Thiamin diphosphate => 2-(alpha-Hydroxyethyl)thiamine diphosphate. Pyruvate + Thiamin diphosphate <=> 2-(alpha-Hydroxyethyl)thiamine diphosphate + CO2 (R00014, EC 1.2.4.1, 4.1.1.1). Catalysed by pyruvate dehydrogenase E1 component subunit alpha: 103496415, 103489051, 103498837; pyruvate dehydrogenase E1 component subunit beta: 103487742, 103498877; pyruvate decarboxylase: PDC2 (103484463), PDC1 (103486270), 103502148, 103502191, 103497061.
2) 2-(alpha-Hydroxyethyl)thiamine diphosphate + Enzyme N6-(lipoyl)lysine <=> [Dihydrolipoyllysine-residue acetyltransferase] S-acetyldihydrolipoyllysine + Thiamin diphosphate (R03270, EC 1.2.4.1). Catalysed by pyruvate dehydrogenase E1 component subunit alpha: 103496415, 103489051, 103498837; pyruvate dehydrogenase E1 component subunit beta: 103487742, 103498877.
3) [Dihydrolipoyllysine-residue acetyltransferase] S-acetyldihydrolipoyllysine <=> Acetyl-CoA + Enzyme N6-(dihydrolipoyl)lysine. Acetyl-CoA + Enzyme N6-(dihydrolipoyl)lysine <=> CoA + [Dihydrolipoyllysine-residue acetyltransferase] S-acetyldihydrolipoyllysine (R02569, EC 2.3.1.12). Catalysed by pyruvate dehydrogenase E2 component (dihydrolipoyllysine-residue acetyltransferase): 103489270, 103500056, 103496483, 103490036.
Alternative to steps 1-3: Pyruvate => Acetyl-CoA. Pyruvate + CoA + NAD+ <=> Acetyl-CoA + CO2 + NADH + H+ (R00209, EC 1.2.1.104). Catalysed by pyruvate dehydrogenase E1 component subunit alpha: 103496415, 103489051, 103498837; pyruvate dehydrogenase E1 component subunit beta: 103487742, 103498877; dihydrolipoyl dehydrogenase: 103483908, 103497765, 103497796; pyruvate dehydrogenase E2 component (dihydrolipoyllysine-residue acetyltransferase): 103489270, 103500056, 103496483, 103490036.
4) Enzyme N6-(dihydrolipoyl)lysine <=> Enzyme N6-(lipoyl)lysine. Enzyme N6-(dihydrolipoyl)lysine + NAD+ <=> Enzyme N6-(lipoyl)lysine + NADH + H+ (R07618, EC 1.8.1.4). Catalysed by dihydrolipoyl dehydrogenase: 103483908, 103497765, 103497796.

Further reactions:
alpha-D-Glucose <=> beta-D-Glucose (R01602, EC 5.1.3.3). Catalysed by aldose 1-epimerase: 103494324, 103487014, 103493981, 103494187.
beta-D-Glucose => beta-D-Glucose 6-phosphate. ATP + beta-D-Glucose <=> ADP + beta-D-Glucose 6-phosphate (R01600, EC 2.7.1.1). Catalysed by hexokinase: 103503879, 103492265, 103498127, 103492014, 103491488, 103484894.
alpha-D-Glucose 6-phosphate <=> beta-D-Glucose 6-phosphate (R02739, EC 5.1.3.15, 5.3.1.9). Catalysed by glucose-6-phosphate 1-epimerase: 103492758, 103483218, 103493118, 103493181, 103494250; glucose-6-phosphate isomerase: 103487962, 103488137.
alpha-D-Glucose 6-phosphate <=> beta-D-Fructose 6-phosphate (R02740, EC 5.3.1.9). Catalysed by glucose-6-phosphate isomerase: 103487962, 103488137.
D-Fructose 6-phosphate <=> D-Fructose 1,6-bisphosphate. Diphosphate + D-Fructose 6-phosphate <=> Orthophosphate + D-Fructose 1,6-bisphosphate (R00764, EC 2.7.1.90). Catalysed by diphosphate-dependent phosphofructokinase: 103484643, 103493853, 103498241.
D-Glyceraldehyde 3-phosphate => 3-Phospho-D-glycerate. D-Glyceraldehyde 3-phosphate + NADP+ + H2O <=> 3-Phospho-D-glycerate + NADPH + H+ (R01058, EC 1.2.1.9). Catalysed by glyceraldehyde-3-phosphate dehydrogenase (NADP+): 103496455.
2,3-Bisphospho-D-glycerate => 2-Phospho-D-glycerate. 2,3-Bisphospho-D-glycerate + H2O <=> 2-Phospho-D-glycerate + Orthophosphate (R09532, EC 3.1.3.80). Catalysed by multiple inositol-polyphosphate phosphatase / 2,3-bisphosphoglycerate 3-phosphatase: 103495130, 103495131.
Pyruvate <=> Phosphoenolpyruvate. ATP + Pyruvate + Orthophosphate <=> AMP + Phosphoenolpyruvate + Diphosphate (R00206, EC 2.7.9.1). Catalysed by pyruvate, orthophosphate dikinase: 103483770.
Acetate => Acetyl-CoA. ATP + Acetate + CoA <=> AMP + Diphosphate + Acetyl-CoA (R00235, EC 6.2.1.1). Catalysed by acetyl-CoA synthetase: 103502952, 103491691; acetate/butyrate---CoA ligase: 103483883.
2-(alpha-Hydroxyethyl)thiamine diphosphate => Acetaldehyde. Acetaldehyde + Thiamin diphosphate <=> 2-(alpha-Hydroxyethyl)thiamine diphosphate (R00755, EC 4.1.1.1). Catalysed by pyruvate decarboxylase: PDC2, PDC1, 103502148, 103502191, 103497061.
Acetaldehyde <=> Acetate. Acetaldehyde + NAD+ + H2O <=> Acetate + NADH + H+ (R00710, EC 1.2.1.3). Catalysed by aldehyde dehydrogenase (NAD+): 103496058, 103493917, 103487598, 103491518, 103494364, 103487599; aldehyde dehydrogenase family 7 member A1: 103500684.
(S)-Lactate <=> Pyruvate. (S)-Lactate + NAD+ <=> Pyruvate + NADH + H+ (R00703, EC 1.1.1.27). Catalysed by L-lactate dehydrogenase: 103482619.
Ethanol <=> Acetaldehyde. Ethanol + NADP+ <=> Acetaldehyde + NADPH + H+ (R00746, EC 1.1.1.2). Catalysed by alcohol dehydrogenase (NADP+): 103490503, 103490519, 103490497, 103486249, 103490511.
Ethanol <=> Acetaldehyde. Ethanol + NAD+ <=> Acetaldehyde + NADH + H+ (R00754, EC 1.1.1.1). Catalysed by alcohol dehydrogenase: 103482770, 103482867; S-(hydroxymethyl)glutathione dehydrogenase / alcohol dehydrogenase: 103502638, 103502639, 103502640, 103488078, 103498931; alcohol dehydrogenase class-P: 103503178, ADH1 (103500074), 127149854.
D-Glucose 1-phosphate <=> alpha-D-Glucose 6-phosphate (R00959, EC 5.4.2.2). Catalysed by phosphoglucomutase: 103504550, 103504651.

Compounds on the reference map, across all species:
Pyruvate; Acetyl-CoA; D-Glucose; Acetate; Oxaloacetate; Thiamin diphosphate; Phosphoenolpyruvate; Acetaldehyde; D-Fructose 6-phosphate; D-Glucose 1-phosphate; Glycerone phosphate; D-Glyceraldehyde 3-phosphate; (S)-Lactate; 3-Phospho-D-glycerate; beta-D-Glucose; 3-Phospho-D-glyceroyl phosphate; alpha-D-Glucose; D-Fructose 1,6-bisphosphate; Ethanol; 2-Phospho-D-glycerate; alpha-D-Glucose 6-phosphate; 2,3-Bisphospho-D-glycerate; beta-D-Glucose 6-phosphate; Salicin; 2-(alpha-Hydroxyethyl)thiamine diphosphate; Arbutin; Arbutin 6-phosphate; Salicin 6-phosphate; Enzyme N6-(lipoyl)lysine; Enzyme N6-(dihydrolipoyl)lysine; [Dihydrolipoyllysine-residue acetyltransferase] S-acetyldihydrolipoyllysine

Modules complete in this genome:
Glycolysis, core module involving three-carbon compounds (M00002)
Gluconeogenesis, oxaloacetate => fructose-6P (M00003)
Glycolysis (Embden-Meyerhof pathway), glucose => pyruvate (M00001)
Pyruvate oxidation, pyruvate => acetyl-CoA (M00307)

Related pathways:
Citrate cycle (TCA cycle); Pentose phosphate pathway; Starch and sucrose metabolism; Pyruvate metabolism; Propanoate metabolism; Carbon fixation by Calvin cycle
